Tetrahydrofolate interconversion in Sphingomonas edaphi

Class: One-carbon metabolism. Proteins placed by automatic annotation (unreviewed entries).

Member: glycine hydroxymethyltransferase (EC 2.1.2.1); D-alanine 2-hydroxymethyltransferase (EC 2.1.2.7). Genes: glyA (D3M59_02100, A0A418Q1J8)
  (6R)-5,10-methylene-5,6,7,8-tetrahydrofolate + glycine + H2O = (6S)-5,6,7,8-tetrahydrofolate + L-serine [RHEA:15481]
  (6R)-5,10-methylene-5,6,7,8-tetrahydrofolate + D-alanine + H2O = 2-methylserine + (6S)-5,6,7,8-tetrahydrofolate [RHEA:10064]
Member: methylenetetrahydrofolate reductase (NADH) (EC 1.5.1.54); methylenetetrahydrofolate reductase [NAD(P)H] (EC 1.5.1.20). Genes: metF (D3M59_03580, A0A418Q479)
  (6S)-5-methyl-5,6,7,8-tetrahydrofolate + NAD(+) = (6R)-5,10-methylene-5,6,7,8-tetrahydrofolate + NADH + H(+) [RHEA:19821]
Member: methylenetetrahydrofolate dehydrogenase (NADP(+)) (EC 1.5.1.5); methenyltetrahydrofolate cyclohydrolase (EC 3.5.4.9). Genes: folD (D3M59_05630, A0A418Q3E4)
  (6R)-5,10-methylene-5,6,7,8-tetrahydrofolate + NADP(+) = (6R)-5,10-methenyltetrahydrofolate + NADPH [RHEA:22812]
  (6R)-5,10-methenyltetrahydrofolate + H2O = (6R)-10-formyltetrahydrofolate + H(+) [RHEA:23700]
